Bacterial chemotaxis - Paenarthrobacter nicotinovorans
KEGG pathway pnv02030
Organism: Paenarthrobacter nicotinovorans (Prokaryotes > Bacteria > Actinomycetota > Paenarthrobacter)
Derived from the reference map by orthology, which does not show that the pathway is active here.
Only part of this genome's gene assignments is listed here.
Class: Cellular Processes > Cell motility

[Interactions and regulation (reference wiring, genes placed by orthology)]
  D-Ribose activates JMY29_03845 [rbsB]/JMY29_08870 [rbsB]/JMY29_20435 [rbsB].

[Genes]
  JMY29_03845: substrate-binding domain-containing protein [K10439]
  JMY29_08870: sugar ABC transporter substrate-binding protein [K10439]
  JMY29_20435: substrate-binding domain-containing protein [K10439]
